Pathway: Thiamine metabolism - Agrobacterium rubi
KEGG pathway arui00730
Organism: Agrobacterium rubi (Prokaryotes > Bacteria > Alphaproteobacteria > Agrobacterium)
Projected from a reference pathway through KEGG orthologs, so not all of it need apply to this organism.
Class: Metabolism > Metabolism of cofactors and vitamins

Thiamine salvage pathway, HMP/HET => TMP (module M00899, complete in this genome)
1) 5-(2-Hydroxyethyl)-4-methylthiazole => 4-Methyl-5-(2-phosphooxyethyl)thiazole. ATP + 5-(2-Hydroxyethyl)-4-methylthiazole <=> ADP + 4-Methyl-5-(2-phosphooxyethyl)thiazole (R04448, EC 2.7.1.50). Catalysed by hydroxyethylthiazole kinase: G6M88_20060.
2) New starting compound: 4-Amino-5-hydroxymethyl-2-methylpyrimidine => 4-Amino-2-methyl-5-(phosphooxymethyl)pyrimidine. ATP + 4-Amino-5-hydroxymethyl-2-methylpyrimidine <=> ADP + 4-Amino-2-methyl-5-(phosphooxymethyl)pyrimidine (R03471, EC 2.7.1.49). Catalysed by hydroxymethylpyrimidine/phosphomethylpyrimidine kinase: thiD (G6M88_20050).
3) 4-Amino-2-methyl-5-(phosphooxymethyl)pyrimidine => 4-Amino-5-hydroxymethyl-2-methylpyrimidine diphosphate. ATP + 4-Amino-2-methyl-5-(phosphooxymethyl)pyrimidine <=> ADP + 4-Amino-5-hydroxymethyl-2-methylpyrimidine diphosphate (R04509, EC 2.7.4.7). Catalysed by hydroxymethylpyrimidine/phosphomethylpyrimidine kinase: thiD.
4) 4-Amino-5-hydroxymethyl-2-methylpyrimidine diphosphate + 4-Methyl-5-(2-phosphooxyethyl)thiazole => Thiamin monophosphate. 4-Amino-5-hydroxymethyl-2-methylpyrimidine diphosphate + 4-Methyl-5-(2-phosphooxyethyl)thiazole <=> Diphosphate + Thiamin monophosphate (R03223, EC 2.5.1.3). Catalysed by thiamine-phosphate pyrophosphorylase: G6M88_05110, thiE (G6M88_20055).

Thiamine biosynthesis, prokaryotes, AIR (+ DXP/glycine) => TMP/TPP (module M00895, partly present)
1) Sulfur-carrier protein => Adenylyl-[sulfur-carrier protein]. Reaction R07459. No gene is listed for this step.
2) Adenylyl-[sulfur-carrier protein] => Thiocarboxy-[sulfur-carrier protein]. Reaction R07461. No gene is listed for this step.
3) New starting compound: Glycine => Iminoglycine. Glycine + Oxygen <=> Iminoglycine + Hydrogen peroxide (R07463, EC 1.4.3.19). Catalysed by glycine oxidase: G6M88_04200, thiO (G6M88_06370).
4) 1-Deoxy-D-xylulose 5-phosphate + Iminoglycine + Thiocarboxy-[sulfur-carrier protein] => 2-[(2R,5Z)-2-Carboxy-4-methylthiazol-5(2H)-ylidene]ethyl phosphate. 1-Deoxy-D-xylulose 5-phosphate + Iminoglycine + Thiocarboxy-[sulfur-carrier protein] <=> 2-[(2R,5Z)-2-Carboxy-4-methylthiazol-5(2H)-ylidene]ethyl phosphate + Sulfur-carrier protein + 2 H2O (R10247, EC 2.8.1.10). Catalysed by thiazole synthase: G6M88_06360.
5) 2-[(2R,5Z)-2-Carboxy-4-methylthiazol-5(2H)-ylidene]ethyl phosphate => 2-(2-Carboxy-4-methylthiazol-5-yl)ethyl phosphate. Reaction R09977. No gene is listed for this step.
6) New starting compound: Aminoimidazole ribotide => 4-Amino-2-methyl-5-(phosphooxymethyl)pyrimidine. Aminoimidazole ribotide + S-Adenosyl-L-methionine <=> 4-Amino-2-methyl-5-(phosphooxymethyl)pyrimidine + 5'-Deoxyadenosine + L-Methionine + Formate + CO (R03472, EC 4.1.99.17). Catalysed by phosphomethylpyrimidine synthase: thiC (G6M88_06375).
7) 4-Amino-2-methyl-5-(phosphooxymethyl)pyrimidine => 4-Amino-5-hydroxymethyl-2-methylpyrimidine diphosphate. Reaction R04509 (thiD), as in step 3 of module M00899.
8) 4-Amino-5-hydroxymethyl-2-methylpyrimidine diphosphate + 2-(2-Carboxy-4-methylthiazol-5-yl)ethyl phosphate => Thiamin monophosphate. 4-Amino-5-hydroxymethyl-2-methylpyrimidine diphosphate + 2-(2-Carboxy-4-methylthiazol-5-yl)ethyl phosphate <=> Thiamin monophosphate + Diphosphate + CO2 (R10712, EC 2.5.1.3). Catalysed by thiamine-phosphate pyrophosphorylase: G6M88_05110, thiE.
9) Thiamin monophosphate => Thiamin diphosphate. Reaction R00617. No gene is listed for this step.

Further reactions
Thiamin monophosphate => Thiamine. Thiamin monophosphate + H2O <=> Thiamine + Orthophosphate (R02135, EC 3.1.3.1, 3.1.3.100). Catalysed by alkaline phosphatase: G6M88_07975; ribosome biogenesis GTPase / thiamine phosphate phosphatase: rsgA (G6M88_16535).
Thiamine => Thiamin diphosphate. ATP + Thiamine <=> AMP + Thiamin diphosphate (R00619, EC 2.7.6.2). Catalysed by thiamine pyrophosphokinase: G6M88_06915.
Thiamin diphosphate => Thiamin monophosphate. Thiamin diphosphate + H2O <=> Thiamin monophosphate + Orthophosphate (R00615, EC 3.6.1.-). Catalysed by ribosome biogenesis GTPase / thiamine phosphate phosphatase: rsgA.
Thiamin diphosphate => Thiamin triphosphate. Thiamin diphosphate + ADP <=> Thiamin triphosphate + AMP (R11319, EC 2.7.4.3). Catalysed by adenylate kinase: G6M88_13380.
D-Glyceraldehyde 3-phosphate + Pyruvate => 1-Deoxy-D-xylulose 5-phosphate. Pyruvate + D-Glyceraldehyde 3-phosphate <=> 1-Deoxy-D-xylulose 5-phosphate + CO2 (R05636, EC 2.2.1.7). Catalysed by 1-deoxy-D-xylulose-5-phosphate synthase: dxs (G6M88_10855).
[Enzyme]-cysteine + L-Cysteine => [Enzyme]-S-sulfanylcysteine. [Enzyme]-cysteine + L-Cysteine <=> [Enzyme]-S-sulfanylcysteine + L-Alanine (R07460, EC 2.8.1.7). Catalysed by cysteine desulfurase: G6M88_02395.

Modules complete in this genome
Thiamine salvage pathway, HMP/HET => TMP (M00899)
